A KEGG organism pathway
Organism: Maridesulfovibrio hydrothermalis (Prokaryotes > Bacteria > Thermodesulfobacteriota > Maridesulfovibrio)
Genes are placed on KEGG's reference pathway by orthology. The organism may not use every step.
Only part of this genome's gene assignments is listed here.

## Reactions
  Hydrogen selenide => Selenophosphoric acid. ATP + Hydrogen selenide + H2O <=> AMP + Selenophosphoric acid + Orthophosphate (R03595, EC 2.7.9.3). Catalysed by selenide, water dikinase: selD (DESAM_20264).
  L-Seryl-tRNA(Sec) + Selenophosphoric acid => L-Selenocysteinyl-tRNA(Sec). L-Seryl-tRNA(Sec) + Selenophosphoric acid <=> L-Selenocysteinyl-tRNA(Sec) + Orthophosphate (R08219, EC 2.9.1.1). Catalysed by L-seryl-tRNA(Ser) seleniumtransferase: selA (DESAM_22486).
  Selenate => Adenylyl selenate. ATP + Selenate <=> Diphosphate + Adenylyl selenate (R04929, EC 2.7.7.4). Catalysed by sulfate adenylyltransferase: sat (DESAM_20547).
  L-Selenocystathionine => Selenohomocysteine. L-Selenocystathionine + H2O <=> Selenohomocysteine + Ammonia + Pyruvate (R04941, EC 4.4.1.13). Catalysed by cysteine-S-conjugate beta-lyase: metC (DESAM_20094).
  Selenohomocysteine => L-Selenomethionine. Selenohomocysteine + 5-Methyltetrahydropteroyltri-L-glutamate <=> L-Selenomethionine + Tetrahydropteroyltri-L-glutamate (R09365, EC 2.1.1.13, 2.1.1.14). Catalysed by 5-methyltetrahydrofolate--homocysteine methyltransferase: DESAM_20894; 5-methyltetrahydropteroyltriglutamate--homocysteine methyltransferase: metE (DESAM_20090).
  L-Selenomethionine => Selenomethionyl-tRNA(Met). ATP + L-Selenomethionine + tRNA(Met) <=> AMP + Diphosphate + Selenomethionyl-tRNA(Met) (R04773, EC 6.1.1.10). Catalysed by methionyl-tRNA synthetase: metG (DESAM_22475).
  Selenite => Hydrogen selenide. Hydrogen selenide + 3 NADP+ + 3 H2O <=> Selenite + 3 NADPH + 5 H+ (R03596, EC 1.8.1.9). Catalysed by thioredoxin reductase (NADPH): DESAM_20816, trxB (DESAM_22128), DESAM_22453.
  Methylselenic acid => Methaneselenol. 2 NADPH + 2 H+ + Methylselenic acid <=> 2 NADP+ + 2 H2O + Methaneselenol (R09372, EC 1.8.1.9). Catalysed by thioredoxin reductase (NADPH): DESAM_20816, trxB, DESAM_22453.

The pathway described above: Selenocompound metabolism - Maridesulfovibrio hydrothermalis
KEGG pathway dhy00450
Class: Metabolism > Metabolism of other amino acids
